UMP biosynthesis via de novo pathway in Glacieibacterium arshaanense

Class: Pyrimidine metabolism. Proteins placed by automatic annotation (unreviewed entries).

Sub-pathway: (S)-dihydroorotate from bicarbonate
Step 1 of 3: carbamoyl-phosphate synthase (glutamine-hydrolyzing) (EC 6.3.5.5); glutaminase (EC 3.5.1.2). Genes: carA (EUV02_11840, A0A4Y9EPW6)
  hydrogencarbonate + L-glutamine + 2 ATP + H2O = carbamoyl phosphate + L-glutamate + 2 ADP + phosphate + 2 H(+) [RHEA:18633]
  L-glutamine + H2O = L-glutamate + NH4(+) [RHEA:15889]
Step 1 of 3: carbamoyl-phosphate synthase (glutamine-hydrolyzing) (EC 6.3.5.5); carbamoyl-phosphate synthase (ammonia) (EC 6.3.4.16). Genes: carB (EUV02_11850, A0A4Y9EPL9)
  hydrogencarbonate + L-glutamine + 2 ATP + H2O = carbamoyl phosphate + L-glutamate + 2 ADP + phosphate + 2 H(+) [RHEA:18633]
  hydrogencarbonate + NH4(+) + 2 ATP = carbamoyl phosphate + 2 ADP + phosphate + 2 H(+) [RHEA:18029]
Step 2 of 3: aspartate carbamoyltransferase (EC 2.1.3.2). Genes: pyrB (EUV02_03705, A0A4Y9ES03)
  carbamoyl phosphate + L-aspartate = N-carbamoyl-L-aspartate + phosphate + H(+) [RHEA:20013]
Step 3 of 3: dihydroorotase (EC 3.5.2.3). Genes: pyrC (EUV02_01660, A0A4Y9EQZ9)
  (S)-dihydroorotate + H2O = N-carbamoyl-L-aspartate + H(+) [RHEA:24296]

Sub-pathway: orotate from (S)-dihydroorotate (quinone route)
Step 1 of 1: dihydroorotate dehydrogenase (quinone) (EC 1.3.5.2). Genes: pyrD (EUV02_12215, A0A4Y9EJZ0)
  (S)-dihydroorotate + a quinone = orotate + a quinol [RHEA:30187]

Sub-pathway: UMP from orotate
Step 1 of 2: orotate phosphoribosyltransferase (EC 2.4.2.10). Genes: pyrE (EUV02_10660, A0A4Y9EPG9)
  orotidine 5'-phosphate + diphosphate = orotate + 5-phospho-alpha-D-ribose 1-diphosphate [RHEA:10380]
Step 2 of 2: orotidine-5'-phosphate decarboxylase (EC 4.1.1.23). Genes: pyrF (EUV02_08355, A0A4Y9EM96)
  orotidine 5'-phosphate + H(+) = UMP + CO2 [RHEA:11596]
